# Carbohydrate metabolism > starch metabolism > degradation > hydrolysis and phosphorolysis > plastidial glucanotransferase (DPE1)

Organism: Dioscorea dumetorum
Source: MapMan bin assignment (PLAZA 5.0)

Genes assigned to this bin (2):
- DDU550G0912
- DDU600G0003

Identifier: 3.2.3.3.3
Parent bin: Carbohydrate metabolism > starch metabolism > degradation > hydrolysis and phosphorolysis
